EMBL GEMs Jannaschia faecimaris DSM 100420: Inorganic Ion Transport and Metabolism
Organism: Jannaschia faecimaris DSM 100420
29 reactions and 28 genes.
The model file names no subsystems; reactions are grouped by the subsystem or pathway that their identifiers have in BiGG, VMH, KEGG or MetaCyc, so a group may be only a fragment of its pathway.

reaction | equation | compartment | EC | gene rule | PMID
CAt6pp: Calcium / sodium antiporter (1:1) | Calcium [cytosol] + Sodium [periplasm] <-> Sodium [cytosol] + Calcium [periplasm] | several | - | WP_092642480.1 | -
CLt3_2pp: Chloride transport out via proton antiport (2:1) (periplasm) | H+ [cytosol] + 2 Chloride [periplasm] -> 2 Chloride [cytosol] + H+ [periplasm] | several | - | - | -
COBALT2t3pp: Cobalt (Co+2) transport out via proton antiport (periplasm) | Co2+ [cytosol] + H+ [periplasm] -> H+ [cytosol] + Co2+ [periplasm] | several | - | WP_092641799.1 or WP_092642801.1 | -
FDMO4: FMNH2-dependent monooxygenase (butanesulfonate) | Butanesulfonate + Reduced FMN + O2 -> Butanal + FMN + H+ + H2O + Sulfite | cytosol | 1.14.14.5 | - | -
FE3abcpp: Iron (III) transport via ABC system (periplasm to cytoplasm) | ATP [cytosol] + H2O [cytosol] + Fe3+ [periplasm] -> ADP [cytosol] + Fe3+ [cytosol] + H+ [cytosol] + Phosphate [cytosol] | several | 3.6.3.30 | WP_092644161.1 and WP_092645756.1 and WP_092646791.1 | -
FEENTERabcpp: Fe-enterobactin transport via ABC system (periplasm) | ATP [cytosol] + H2O [cytosol] + Fe-enterobactin [periplasm] -> ADP [cytosol] + Fe-enterobactin [cytosol] + H+ [cytosol] + Phosphate [cytosol] | several | 3.6.3.34 | - | -
FEENTERR1: Fe-enterobactin reduction (Fe(III)-unloading) | FADH2 + 2 Fe-enterobactin -> 2 Enterochelin + FAD + 2 Fe2+ + 2 H+ | cytosol | - | - | -
FE2t3pp: Iron (Fe+2) transport out via proton antiport (periplasm) | Fe2+ [cytosol] + H+ [periplasm] -> H+ [cytosol] + Fe2+ [periplasm] | several | - | WP_092642801.1 | -
FE2abcpp: Iron (II) transport via ABC system (periplasm) | ATP [cytosol] + H2O [cytosol] + Fe2+ [periplasm] -> ADP [cytosol] + Fe2+ [cytosol] + H+ [cytosol] + Phosphate [cytosol] | several | - | WP_092647228.1 | -
FEENTERtex: Enterochelin transport (secretion periplasm) | Enterochelin [periplasm] + H+ [periplasm] -> H+ [cytosol] + Enterochelin [extracellular space] | several | - | WP_092647503.1 | -
MG2uabcpp: Magnesium (Mg+2) ABC transporter (ubtake, periplasm) | ATP [cytosol] + H2O [cytosol] + Magnesium [periplasm] -> ADP [cytosol] + H+ [cytosol] + Magnesium [cytosol] + Phosphate [cytosol] | several | 3.6.3.2 | WP_092645118.1 or WP_092647888.1 | -
MOBDabcpp: Molybdate transport via ABC system (periplasm) | ATP [cytosol] + H2O [cytosol] + Molybdate [periplasm] -> ADP [cytosol] + H+ [cytosol] + Molybdate [cytosol] + Phosphate [cytosol] | several | 3.6.3.29 | WP_092643915.1 and WP_092643917.1 and WP_092643919.1 | -
NAt3_2pp: Sodium proton antiporter (H:NA is 2) (periplasm) | Sodium [cytosol] + 2 H+ [periplasm] -> 2 H+ [cytosol] + Sodium [periplasm] | several | - | WP_092645204.1 | -
NAt3pp: Sodium transport out via proton antiport (cytoplasm to periplasm) | Sodium [cytosol] + H+ [periplasm] -> H+ [cytosol] + Sodium [periplasm] | several | - | WP_092647529.1 or WP_092647881.1 | -
NH4tpp: Ammonia reversible transport (periplasm) | Ammonium [periplasm] <-> Ammonium [cytosol] | several | - | none (spontaneous) | -
NI2t3pp: Nickle (Ni+2) transport out via proton antiport (periplasm) | Nickel [cytosol] + H+ [periplasm] -> H+ [cytosol] + Nickel [periplasm] | several | - | WP_092641799.1 or WP_092642801.1 | -
NO2t2rpp: Nitrite transport in via proton symport, reversible (periplasm) | H+ [periplasm] + Nitrite [periplasm] <-> H+ [cytosol] + Nitrite [cytosol] | several | - | WP_092642789.1 | -
SALCHS4FEabcpp: Salmochelin S4 Fe III transport via ABC system periplasm | ATP [cytosol] + H2O [cytosol] + Salmochelin-S4-Fe-III [periplasm] -> ADP [cytosol] + H+ [cytosol] + Phosphate [cytosol] + Salmochelin-S4-Fe-III [cytosol] | several | - | - | -
SALCHS4FER1: Salmochelin S4 Fe III reduction Fe III unloading | FADH2 + 2 Salmochelin-S4-Fe-III -> FAD + 2 Fe2+ + 2 H+ + 2 Salmochelin-S4 | cytosol | - | - | -
SALCHS4tex: Salmochelin S4 transport secretion periplasm | H+ [periplasm] + Salmochelin-S4 [periplasm] -> H+ [cytosol] + Salmochelin-S4 [extracellular space] | several | - | - | -
SULabcpp: Sulfate transport via ABC system (periplasm) | ATP [cytosol] + H2O [cytosol] + Sulfate [periplasm] -> ADP [cytosol] + H+ [cytosol] + Phosphate [cytosol] + Sulfate [cytosol] | several | 3.6.3.25 | WP_092643915.1 and WP_092643917.1 and WP_092643919.1 | -
CD2t3pp: Cadmium (Cd+2) transport out via proton antiport (periplasm) | Cadmium [cytosol] + H+ [periplasm] -> H+ [cytosol] + Cadmium [periplasm] | several | - | WP_092641799.1 or WP_092642801.1 | -
CD2tpp: Cadmium (+2) transport in via permease (no H+) | Cadmium [periplasm] -> Cadmium [cytosol] | several | - | - | -
Kt2pp: Potassium transport in via proton symport (periplasm) | H+ [periplasm] + Potassium [periplasm] -> H+ [cytosol] + Potassium [cytosol] | several | - | WP_092647262.1 or (WP_092645014.1 and WP_092647262.1) | -
Kt3pp: Potassium transport out via proton antiport (periplasm) | Potassium [cytosol] + H+ [periplasm] -> H+ [cytosol] + Potassium [periplasm] | several | - | WP_092642136.1 or WP_092647529.1 | -
MN2t3pp: Manganese (Mn+2) transport out via proton antiport (periplasm) | Mn2+ [cytosol] + H+ [periplasm] -> H+ [cytosol] + Mn2+ [periplasm] | several | - | WP_092641799.1 or WP_092642801.1 | -
MNabc_1: Manganese Mn2 transport via ABC system periplasm | ATP [cytosol] + H2O [cytosol] + Mn2+ [periplasm] -> ADP [cytosol] + H+ [cytosol] + Mn2+ [cytosol] + Phosphate [cytosol] | several | 3.6.3.35 | WP_092642117.1 and WP_092642120.1 and WP_092642124.1 and WP_092642954.1 | -
ZN2t3pp: Zinc (Zn+2) transport out via proton antiport (periplasm) | Zinc [cytosol] + H+ [periplasm] -> H+ [cytosol] + Zinc [periplasm] | several | - | WP_092641799.1 or WP_092642801.1 | -
ZNabcpp: Zinc (Zn+2) transport via ABC system (periplasm) | ATP [cytosol] + H2O [cytosol] + Zinc [periplasm] -> ADP [cytosol] + H+ [cytosol] + Phosphate [cytosol] + Zinc [cytosol] | several | 3.6.3.5 | (WP_092645217.1 and WP_092647714.1 and WP_092647717.1) or (WP_092647714.1 and WP_092647715.1 and WP_092647717.1) | -

Genes: WP_092642480.1, WP_092641799.1, WP_092642801.1, WP_092647228.1, WP_092644161.1, WP_092645756.1, WP_092646791.1, WP_092647503.1, WP_092647262.1, WP_092645014.1, WP_092642136.1, WP_092647529.1, WP_092645118.1, WP_092647888.1, WP_092642117.1, WP_092642120.1, WP_092642124.1, WP_092642954.1, WP_092643915.1, WP_092643917.1, WP_092643919.1, WP_092645204.1, WP_092647881.1, WP_092642789.1, WP_092645217.1, WP_092647714.1, WP_092647717.1, WP_092647715.1